Alpha-ribazole biosynthesis in Thauera chlorobenzoica

Class: Nucleoside biosynthesis. Proteins placed by automatic annotation (unreviewed entries).

Sub-pathway: alpha-ribazole from 5,6-dimethylbenzimidazole
Step 1 of 2: nicotinate-nucleotide--dimethylbenzimidazole phosphoribosyltransferase (EC 2.4.2.21). Genes: cobT (Tchl_1239, A0A1H5SZ83)
  5,6-dimethylbenzimidazole + nicotinate beta-D-ribonucleotide = alpha-ribazole 5'-phosphate + nicotinate + H(+) [RHEA:11196]
